Propanoyl-CoA degradation in Tsuneonella aeria

Class: Metabolic intermediate metabolism. Proteins placed by automatic annotation (unreviewed entries).

Sub-pathway: succinyl-CoA from propanoyl-CoA
Step 1 of 3: propionyl-CoA carboxylase (EC 6.4.1.3). Genes: GRI40_00470 (A0A6I4T7Z8)
  propanoyl-CoA + hydrogencarbonate + ATP = (S)-methylmalonyl-CoA + ADP + phosphate + H(+) [RHEA:23720]
